MapMan bin: Cytoskeleton organisation > plastid movement
Species: Olea europaea
Database: MapMan bin assignment (PLAZA 5.0)
Identifier: 20.5
Parent bin: Cytoskeleton organisation
Child terms with annotated genes: Cytoskeleton organisation > plastid movement > motility factor (CHUP) (2); Cytoskeleton organisation > plastid movement > accessory motility factor (KAC) (1); Cytoskeleton organisation > plastid movement > actin filament-bundling factor (THRUMIN) (1); Cytoskeleton organisation > plastid movement > actin stability co-factor (PMIR) (5); Cytoskeleton organisation > plastid movement > actin filament reorganisation factor (JAC1) (2); Cytoskeleton organisation > plastid movement > WEB1-PMI2 actin filament reorganisation complex (3)

Cytoskeleton organisation > plastid movement > motility factor (CHUP) (2):
Oeu044620.1 Oeu024101.1

Cytoskeleton organisation > plastid movement > accessory motility factor (KAC) (1):
Oeu012465.2

Cytoskeleton organisation > plastid movement > actin filament-bundling factor (THRUMIN) (1):
- Oeu038553.1

Cytoskeleton organisation > plastid movement > actin stability co-factor (PMIR) (5):
Oeu035942.1, Oeu051310.3, Oeu063407.1, Oeu034194.1, Oeu000305.2

Cytoskeleton organisation > plastid movement > actin filament reorganisation factor (JAC1) (2):
- Oeu016737.2
- Oeu019074.1

Cytoskeleton organisation > plastid movement > WEB1-PMI2 actin filament reorganisation complex (3):
Oeu041980.1, Oeu030795.1, Oeu049972.1
